One subsystem of KBase model GCF_001420995.1, a genome-scale metabolic model of Pseudonocardia sp. EC080619-01: 4 reactions and 7 genes.
The model file names no subsystems; reactions are grouped by the subsystem or pathway that their identifiers have in BiGG, VMH, KEGG or MetaCyc, so a group may be only a fragment of its pathway.

1. AMP,sulfite:thioredoxin-disulfide oxidoreductase(adenosine-5'-phosphosulfate-forming), EC 1.8.4.10
   APS + trdrd => AMP + H+ + Sulfite + trdox  (cytosol)
   Genes: AD017_RS21520

2. hydrogen-sulfide:NADP+ oxidoreductase, EC 1.8.1.2, 1.8.2.2
   3 H2O + 3 NADP + H2S <=> 3 NADPH + 3 H+ + Sulfite  (cytosol)
   Genes: AD017_RS20210

3. adenosine 3',5'-bisphosphate,sulfite:oxidized-thioredoxin oxidoreductase (3'-phosphoadenosine-5'-phosphosulfate -forming), EC 1.8.4.8
   3-phosphoadenylylsulfate + trdrd => Adenosine 3-5-bisphosphate + H+ + Sulfite + trdox  (cytosol)
   Genes: AD017_RS21520

4. FMNH2-dependent monooxygenase (methanesulfonate), EC 1.14.14.34
   O2 + FMNH2 + methanesulfonate => H2O + FMN + Formaldehyde + H+ + Sulfite  (cytosol)
   Genes: AD017_RS21945 and AD017_RS22120 and AD017_RS30490 and AD017_RS22095 and AD017_RS31405

Subsystem: Sulfur metabolism